L-alanine degradation via dehydrogenase pathway in Actinomyces glycerinitolerans

Class: Amino-acid degradation. Proteins placed by automatic annotation (unreviewed entries).

Sub-pathway: NH(3) and pyruvate from L-alanine
Step 1 of 1: alanine dehydrogenase (EC 1.4.1.1). Genes: ACGLYG10_1880 (A0A1M4S0J1)
  L-alanine + NAD(+) + H2O = pyruvate + NH4(+) + NADH + H(+) [RHEA:18405]
